traumatin and (Z)-3-hexen-1-yl acetate biosynthesis in Hypericibacter adhaerens
Subsystem of Hypericibacter-adhaerens (paromita98/RECONSTRUCTION-OF-GENOME-SCALE-METABOLIC-MODEL), a genome-scale metabolic model of Hypericibacter adhaerens. It holds 4 reactions and 3 genes.

reaction | equation | compartment | EC | gene rule | PMID
rxn00536_c0: Ethanol:NADP+ oxidoreductase | NADP + Ethanol <=> H+ + NADPH + Acetaldehyde | cytosol | 1.1.1.2 | NZ_CP042582_1_2697268_2696261 | -
rxn00765_c0: Glycerol:NADP+ oxidoreductase | NADP + Glycerol <=> H+ + NADPH + D-Glyceraldehyde | cytosol | 1.1.1.21, 1.1.1.139 | NZ_CP042582_1_2697268_2696261 or NZ_CP042582_1_4538686_4539510 or NZ_CP042582_1_4682220_4681402 | -
rxn01939_c0: indole-3-ethanol:NADP+ oxidoreductase | NADP + Tryptophol <=> H+ + NADPH + Indoleacetaldehyde | cytosol | 1.1.1.2 | NZ_CP042582_1_2697268_2696261 | -
rxn03546_c0: 6-Hydroxyhexanoate:NADP+ oxidoreductase | NADP + 6-Hydroxyhexanoate <=> H+ + NADPH + 6-Oxohexanoate | cytosol | 1.1.1.2 | NZ_CP042582_1_2697268_2696261 | -